One subsystem of AGORA2 Clostridium bolteae ATCC BAA 613, a genome-scale metabolic model of Clostridium bolteae ATCC BAA 613, version 2.01: 11 reactions and 20 genes.

1. 3-deoxy-D-arabino-heptulosonate 7-phosphate synthetase, EC 4.1.2.15
   D-Erythrose 4-phosphate + Water + Phosphoenolpyruvate -> 2-Dehydro-3-deoxy-D-arabino-heptonate 7-phosphate + hydrogenphosphate  (cytosol)
   Genes: 411902.9.peg.1791 and 411902.9.peg.2877

2. 3-dehydroquinate synthase, EC 4.2.3.4
   2-Dehydro-3-deoxy-D-arabino-heptonate 7-phosphate -> 3-Dehydroquinate + hydrogenphosphate  (cytosol)
   Genes: 411902.9.peg.3248

3. 3-dehydroquinate dehydratase, irreversible, EC 4.2.1.10
   3-Dehydroquinate -> 3-Dehydroshikimate + Water  (cytosol)
   Genes: 411902.9.peg.690

4. shikimate dehydrogenase, EC 1.1.1.25
   3-Dehydroshikimate + proton + Nicotinamide adenine dinucleotide phosphate - reduced <-> Nicotinamide adenine dinucleotide phosphate + Shikimate  (cytosol)
   Genes: 411902.9.peg.687

5. shikimate kinase, EC 2.7.1.71
   ATP + Shikimate -> ADP + proton + Shikimate 5-phosphate  (cytosol)
   Genes: 411902.9.2154_1.peg or 411902.9.687.peg

6. 3-phosphoshikimate 1-carboxyvinyltransferase, EC 2.5.1.19
   Phosphoenolpyruvate + Shikimate 5-phosphate <-> 5-O-(1-Carboxyvinyl)-3-phosphoshikimate + hydrogenphosphate  (cytosol)
   Genes: 411902.9.1793.peg

7. chorismate synthase, EC 4.2.3.5
   5-O-(1-Carboxyvinyl)-3-phosphoshikimate -> chorismate + hydrogenphosphate  (cytosol)
   Genes: 411902.9.1434_9.peg

8. chorismate mutase, EC 5.4.99.5
   chorismate -> Prephenate  (cytosol)
   Genes: 411902.9.108_10_13.peg

9. L-arogenate:2-oxoglutarate aminotransferase, EC 2.6.1.57
   L-Arogenate + Oxaloacetate <-> L-aspartate + Prephenate  (cytosol)
   Genes: 411902.9.1016_21.peg or 411902.9.1017_21.peg or 411902.9.1560_21.peg or 411902.9.1585_21.peg or 411902.9.2355_21.peg or 411902.9.2418_21.peg or 411902.9.4521_21.peg or 411902.9.5391_21.peg or 411902.9.652_20.peg or 411902.9.653_16_21.peg or 411902.9.653_16_21.peg

10. prephenate dehydratase, EC 4.2.1.51
   proton + Prephenate -> Carbon dioxide + Water + keto-phenylpyruvate  (cytosol)
   Genes: 411902.9.108_10_13.peg

11. Phenylalanine Transaminase, EC 2.6.1.1, 2.6.1.42, 2.6.1.5, 2.6.1.57, 2.6.1.58, 2.6.1.9
   2-Oxoglutarate + L-phenylalanine <-> L-glutamate + keto-phenylpyruvate  (cytosol)
   Genes: 411902.9.1016_21.peg or 411902.9.1017_21.peg or 411902.9.1560_21.peg or 411902.9.1585_21.peg or 411902.9.2355_21.peg or 411902.9.2418_21.peg or 411902.9.4521_21.peg or 411902.9.5391_21.peg or 411902.9.652_20.peg or 411902.9.653_16_21.peg or 411902.9.653_16_21.peg

Subsystem: Phenylalanine metabolism